A KEGG organism pathway
Organism: Daphnia magna (water flea) (Eukaryotes > Animals > other Arthropods > Crustaceans)
The steps and any description are KEGG's general ones. This genome's genes are matched to them by orthology.

Reaction sequence 1 (genes listed for only part of it)
1) UDP-glucose <=> UDP-glucuronate. UDP-glucose + H2O + 2 NAD+ <=> UDP-glucuronate + 2 NADH + 2 H+ (R00286, EC 1.1.1.22). Catalysed by UDPglucose 6-dehydrogenase: sgl (116915926).
2) UDP-glucuronate <=> beta-D-Glucuronoside. UDP-glucuronate + ROH <=> UDP + beta-D-Glucuronoside (R01383, EC 2.4.1.17). Catalysed by glucuronosyltransferase: 116928516, 116928521, 116929347, 116929349, 123475323.
3) beta-D-Glucuronoside => D-Glucuronate. H2O + beta-D-Glucuronoside <=> D-Glucuronate + Alcohol (R01478, EC 3.2.1.31). Catalysed by beta-glucuronidase: 116926679.
4) D-Glucuronate <=> L-Gulonate. L-Gulonate + NADP+ <=> D-Glucuronate + NADPH + H+ (R01481, EC 1.1.1.2). Catalysed by alcohol dehydrogenase (NADP+): 116915759, 116926692, 116931900, 116936513.
5) L-Gulonate <=> 3-Dehydro-L-gulonate. L-Gulonate + NAD+ <=> 3-Dehydro-L-gulonate + NADH + H+ (R02640, EC 1.1.1.45). Catalysed by L-gulonate 3-dehydrogenase: Had1 (116922972).
6) 3-Dehydro-L-gulonate <=> L-Xylulose. 3-Dehydro-L-gulonate <=> L-Xylulose + CO2 (R01905, EC 4.1.1.34). Catalysed by dehydro-L-gulonate decarboxylase: 116930879.
7) L-Xylulose <=> Xylitol. Xylitol + NADP+ <=> L-Xylulose + NADPH + H+ (R01904, EC 1.1.1.10). Catalysed by L-xylulose reductase: 116928059.
8) Xylitol <=> D-Xylulose. Xylitol + NAD+ <=> D-Xylulose + NADH + H+ (R01896, EC 1.1.1.14). Catalysed by L-iditol 2-dehydrogenase: 116925283.
9) D-Xylulose <=> D-Xylulose 5-phosphate. Reaction R01639. No gene is listed for this step.

Further reactions
- D-Glucose 1-phosphate => UDP-glucose. UTP + D-Glucose 1-phosphate <=> Diphosphate + UDP-glucose (R00289, EC 2.7.7.9). Catalysed by UTP--glucose-1-phosphate uridylyltransferase: 116927191, 116933545.
- Xylitol <=> D-Xylose. Xylitol + NADP+ <=> D-Xylose + NADPH + H+ (R01431, EC 1.1.1.21). Catalysed by aldehyde reductase: 116918337, 116931898, 116932375.
- D-Xylose <=> D-Xylulose (R01432, EC 5.3.1.5). Catalysed by xylose isomerase: 116934607.
- D-Ribulose 5-phosphate <=> D-Xylulose 5-phosphate (R01529, EC 5.1.3.1). Catalysed by ribulose-phosphate 3-epimerase: 116928314, 123475211.
- D-Ribulose <=> D-Ribulose 5-phosphate. ATP + D-Ribulose <=> ADP + D-Ribulose 5-phosphate (R01526, EC 2.7.1.47). Catalysed by D-ribulokinase: 116918168.
- L-Arabitol <=> L-Arabinose. L-Arabitol + NAD+ <=> L-Arabinose + NADH + H+ (R01758, EC 1.1.1.21). Catalysed by aldehyde reductase: 116918337, 116931898, 116932375.
- L-Arabitol <=> L-Arabinose. L-Arabitol + NADP+ <=> L-Arabinose + NADPH + H+ (R01759, EC 1.1.1.21). Catalysed by aldehyde reductase: 116918337, 116931898, 116932375.

Name of this pathway: Pentose and glucuronate interconversions - Daphnia magna (water flea)
KEGG pathway dmk00040
Class: Metabolism > Carbohydrate metabolism
